Butanoate metabolism - Sulfurihydrogenibium azorense
KEGG pathway saf00650
Organism: Sulfurihydrogenibium azorense (Prokaryotes > Bacteria > Aquificota > Sulfurihydrogenibium)
Projected from a reference pathway through KEGG orthologs, so not all of it need apply to this organism.
Class: Metabolism > Carbohydrate metabolism

Reactions:
* Succinate <=> Fumarate. Quinone + Succinate <=> Hydroquinone + Fumarate (R02164, EC 1.3.5.1). Catalysed by succinate dehydrogenase iron-sulfur subunit: SULAZ_0124; succinate dehydrogenase cytochrome b subunit: SULAZ_0123.
* Pyruvate => (S)-2-Acetolactate. (S)-2-Acetolactate + CO2 <=> 2 Pyruvate (R00226, EC 2.2.1.6). Catalysed by acetolactate synthase I/II/III large subunit: ilvB (SULAZ_0084); acetolactate synthase I/III small subunit: ilvN (SULAZ_0083).
* Pyruvate => Acetyl-CoA. 2 Reduced ferredoxin + Acetyl-CoA + CO2 + 2 H+ <=> 2 Oxidized ferredoxin + Pyruvate + CoA (R01196, EC 1.2.7.1). Catalysed by pyruvate ferredoxin oxidoreductase alpha subunit: SULAZ_0642, SULAZ_0655; pyruvate ferredoxin oxidoreductase beta subunit: SULAZ_0643, SULAZ_0656; pyruvate ferredoxin oxidoreductase delta subunit: SULAZ_0645; pyruvate ferredoxin oxidoreductase gamma subunit: SULAZ_0644, SULAZ_0657.

Compounds on the reference map, across all species:
Pyruvate; Acetyl-CoA; L-Glutamate; 2-Oxoglutarate; Succinate; Succinyl-CoA; Fumarate; Methanol; Butanoyl-CoA; Acetoacetate; Acetone; Succinate semialdehyde; Butanoic acid; Acetoacetyl-CoA; 4-Aminobutanoate; (S)-3-Hydroxy-3-methylglutaryl-CoA; (R)-Malate; Diacetyl; (R)-Acetoin; Crotonoyl-CoA; 4-Hydroxybutanoic acid; (R)-3-Hydroxybutanoate; (S)-3-Hydroxybutanoyl-CoA; Maleic acid; Butanal; (S)-Acetoin; Propan-2-ol; Vinylacetyl-CoA; Glutaconyl-1-CoA; Butanoylphosphate; 2-Hydroxyglutarate; (R,R)-Butane-2,3-diol; (S,S)-Butane-2,3-diol; 2-Hydroxyglutaryl-CoA; (R)-3-Hydroxybutanoyl-CoA; (R)-3-((R)-3-Hydroxybutanoyloxy)butanoate; (S)-2-Acetolactate; 1-Butanol; Poly-beta-hydroxybutyrate; 3-Butynoate; 3-Butyn-1-al; 3-Butyn-1-ol; 4-Hydroxybutyryl-CoA; Methyl acetate; meso-2,3-Butanediol; Propane; Butane

Related pathways:
* Glycolysis / Gluconeogenesis; Citrate cycle (TCA cycle); Alanine, aspartate and glutamate metabolism; Arginine and proline metabolism; Pyruvate metabolism; Vitamin B6 metabolism
